A KEGG organism pathway
Organism: Rhodococcus ruber (Prokaryotes > Bacteria > Actinomycetota > Rhodococcus)
Derived from the reference map by orthology, which does not show that the pathway is active here.

Reaction sequence 1:
1. Phosphatidate => CDP-diacylglycerol. CTP + Phosphatidate <=> Diphosphate + CDP-diacylglycerol (R01799, EC 2.7.7.41). Catalysed by phosphatidate cytidylyltransferase: CS378_01260.
2. CDP-diacylglycerol => Phosphatidylserine. CDP-diacylglycerol + L-Serine <=> CMP + Phosphatidylserine (R01800, EC 2.7.8.8). Catalysed by CDP-diacylglycerol---serine O-phosphatidyltransferase: CS378_09450.
3. Phosphatidylserine => Phosphatidylethanolamine. Phosphatidylserine <=> Phosphatidylethanolamine + CO2 (R02055, EC 4.1.1.65). Catalysed by phosphatidylserine decarboxylase: CS378_09445.

Further reactions:
* 1,2-Diacyl-sn-glycerol => Phosphatidate. ATP + 1,2-Diacyl-sn-glycerol <=> ADP + Phosphatidate (R02240, EC 2.7.1.107). Catalysed by diacylglycerol kinase (ATP): CS378_01660.
* sn-Glycero-3-phosphocholine => sn-Glycerol 3-phosphate + Choline. sn-Glycero-3-phosphocholine + H2O <=> Choline + sn-Glycerol 3-phosphate (R01030, EC 3.1.4.46). Catalysed by glycerophosphoryl diester phosphodiesterase: CS378_17205.
* sn-Glycerol 3-phosphate <=> Glycerone phosphate. sn-Glycerol 3-phosphate + NAD+ <=> Glycerone phosphate + NADH + H+ (R00842, EC 1.1.1.94). Catalysed by glycerol-3-phosphate dehydrogenase (NAD(P)+): CS378_05855, CS378_14055.
* 1-Acyl-sn-glycerol 3-phosphate => Phosphatidate. Phosphatidate + CoA <=> 1-Acyl-sn-glycerol 3-phosphate + Acyl-CoA (R02241, EC 2.3.1.51). Catalysed by 1-acyl-sn-glycerol-3-phosphate acyltransferase: CS378_05120.
* sn-Glycerol 3-phosphate <=> Glycerone phosphate. sn-Glycerol 3-phosphate + NADP+ <=> Glycerone phosphate + NADPH + H+ (R00844, EC 1.1.1.94). Catalysed by glycerol-3-phosphate dehydrogenase (NAD(P)+): CS378_05855, CS378_14055.
* sn-Glycerol 3-phosphate <=> Glycerone phosphate. sn-Glycerol 3-phosphate + FAD <=> Glycerone phosphate + FADH2 (R00848, EC 1.1.5.3). Catalysed by glycerol-3-phosphate dehydrogenase: CS378_01675, CS378_07030.
* sn-Glycerol 3-phosphate => 1-Acyl-sn-glycerol 3-phosphate. sn-Glycerol 3-phosphate + Acyl-CoA <=> 1-Acyl-sn-glycerol 3-phosphate + CoA (R00851, EC 2.3.1.15). Catalysed by glycerol-3-phosphate O-acyltransferase: CS378_21020.
* Ethanolamine <=> Acetaldehyde. Ethanolamine <=> Acetaldehyde + Ammonia (R00749, EC 4.3.1.7). Catalysed by ethanolamine ammonia-lyase large subunit: CS378_07935; ethanolamine ammonia-lyase small subunit: CS378_07930.
* sn-Glycero-3-phosphoethanolamine => Ethanolamine + sn-Glycerol 3-phosphate. sn-Glycero-3-phosphoethanolamine + H2O <=> Ethanolamine + sn-Glycerol 3-phosphate (R01470, EC 3.1.4.46). Catalysed by glycerophosphoryl diester phosphodiesterase: CS378_17205.
* CDP-diacylglycerol => Phosphatidylglycerophosphate. CDP-diacylglycerol + sn-Glycerol 3-phosphate <=> CMP + Phosphatidylglycerophosphate (R01801, EC 2.7.8.5). Catalysed by CDP-diacylglycerol---glycerol-3-phosphate 3-phosphatidyltransferase: pgsA (CS378_01605).
* CDP-diacylglycerol + Phosphatidylglycerol => Cardiolipin. Phosphatidylglycerol + CDP-diacylglycerol <=> Cardiolipin + CMP (R02030, EC 2.7.8.41). Catalysed by cardiolipin synthase (CMP-forming): CS378_03835.

Name of this pathway: Glycerophospholipid metabolism - Rhodococcus ruber
KEGG pathway rrz00564
Class: Metabolism > Lipid metabolism

Modules complete in this genome:
* Phosphatidylethanolamine (PE) biosynthesis, PA => PS => PE (M00093)
